L-arginine degradation via ADI pathway in Burkholderia gladioli BSR3

Class: Amino-acid degradation. Proteins placed by automatic annotation (unreviewed entries).

Sub-pathway: carbamoyl phosphate from L-arginine
Step 2 of 2: ornithine carbamoyltransferase (EC 2.1.3.3). Genes: arcB (bgla_1g32610, F2L8T9)
  carbamoyl phosphate + L-ornithine = L-citrulline + phosphate + H(+) [RHEA:19513]
